OMERI01G37950 targets
Oryza meridionalis, PlantRegMap

Method: promoter scan with the factor's binding motif, no further support

Genes with the motif in their promoter (142):
TRNA_191, OMERI03G16900, OMERI03G27990, OMERI09G06030, OMERI09G09050, OMERI10G08670, OMERI06G24080, NCRNA_7048, OMERI03G26460, TRNA_176, OMERI04G16130, OMERI08G10290, OMERI05G17450, OMERI07G14430, OMERI04G18930, OMERI03G16940, OMERI05G07170, OMERI01G04490, OMERI04G16150, OMERI04G16300, OMERI06G28090, OMERI05G18430, OMERI03G34070, NCRNA_732, OMERI07G07830,
OMERI10G08080, OMERI03G19390, OMERI10G00850, OMERI09G11030, OMERI10G01680, OMERI03G35540, OMERI03G27880, OMERI04G05470, OMERI01G00440, OMERI02G10710, OMERI02G23690, OMERI12G15040, OMERI01G00020, OMERI10G00820, OMERI02G05320, OMERI06G08900, OMERI07G12430, OMERI04G14970, OMERI12G01630, OMERI04G03770, OMERI02G06630, OMERI06G01510, OMERI05G05940, NCRNA_195, OMERI04G10330,
OMERI04G00650, OMERI08G07530, OMERI09G11020, OMERI08G01070, OMERI02G18240, OMERI11G14230, OMERI07G16550, OMERI02G07640, OMERI08G16920, OMERI02G36060, OMERI08G04520, OMERI06G20640, OMERI04G06460, OMERI11G18270, OMERI10G08180, OMERI01G20220, OMERI11G11090, OMERI03G17020, OMERI07G23090, OMERI06G00330, NCRNA_6723, OMERI01G18160, OMERI05G08880, OMERI03G23660, OMERI04G19480,
OMERI01G05940, OMERI09G10840, NCRNA_6749, OMERI02G18320, OMERI05G14570, OMERI09G06040, OMERI01G40330, OMERI12G02030, OMERI06G03580, OMERI02G30580, OMERI06G09590, OMERI02G02130, OMERI02G29890, OMERI04G26150, OMERI02G29880, OMERI01G20430, OMERI11G09190, TRNA_264, OMERI09G12250, OMERI11G15900, OMERI03G04520, OMERI01G24670, OMERI05G09620, NCRNA_549, OMERI03G01100,
OMERI01G15750, NCRNA_388, OMERI03G30340, OMERI06G05210, OMERI12G05330, OMERI04G10470, OMERI07G16020, OMERI07G01790, OMERI03G32400, OMERI10G03420, OMERI09G13910, TRNA_322, OMERI04G22490, OMERI12G13210, OMERI03G27380, OMERI07G13190, OMERI09G09570, OMERI09G13120, OMERI01G09280, OMERI03G12250, OMERI02G19830, OMERI01G27960, OMERI06G23760, OMERI04G21270, OMERI07G23840,
TRNA_110, OMERI02G26690, OMERI08G14940, OMERI08G05290, OMERI03G37420, OMERI06G21340, OMERI08G05860, OMERI05G22190, OMERI03G01180, OMERI09G02310, OMERI08G06380, OMERI11G16720, OMERI08G01100, OMERI04G14880, OMERI01G21450, OMERI06G08730, OMERI02G27950
